SRR22360836_bin.4 (ParkinsonLab/Chicken_microbiome): purine deoxyribonucleosides degradation I
Organism: Massilicoli timonensis
5 reactions and 2 genes.
The model file names no subsystems; reactions are grouped by the subsystem or pathway that their identifiers have in BiGG, VMH, KEGG or MetaCyc, so a group may be only a fragment of its pathway.

1. Adenosine aminohydrolase (rxn01137_c0), EC 3.5.4.4
   H2O + H+ + Adenosine → NH3 + Inosine  (cytosol)
   Genes: k141_60877_2315_1329

2. Deoxyguanosine:orthophosphate ribosyltransferase (rxn01446_c0), EC 2.4.2.2, 2.4.2.4
   Phosphate + Deoxyguanosine ⇌ Guanine + deoxyribose-1-phosphate  (cytosol)
   Genes: k141_67132_753_1946

3. deoxyuridine:orthophosphate 2-deoxy-D-ribosyltransferase (rxn01799_c0), EC 2.4.2.2, 2.4.2.4
   Phosphate + Deoxyuridine ⇌ Uracil + deoxyribose-1-phosphate  (cytosol)
   Genes: k141_67132_753_1946

4. Deoxyinosine:orthophosphate ribosyltransferase (rxn01985_c0), EC 2.4.2.2, 2.4.2.4
   Phosphate + Deoxyinosine ⇌ HYXN + deoxyribose-1-phosphate  (cytosol)
   Genes: k141_67132_753_1946

5. Deoxyadenosine aminohydrolase (rxn01858_c0), EC 3.5.4.4
   H2O + H+ + Deoxyadenosine → NH3 + Deoxyinosine  (cytosol)
   Genes: k141_60877_2315_1329